Organism: Pontibacillus chungwhensis BH030062. Proteins placed by automatic annotation (unreviewed entries).

Sub-pathway: heme O from protoheme
Step 1 of 1: heme o synthase (EC 2.5.1.141). Genes: ctaB (N780_00150, A0A0A2UZ42)
  heme b + (2E,6E)-farnesyl diphosphate + H2O = Fe(II)-heme o + diphosphate [RHEA:28070]

Pathway: heme O biosynthesis (porphyrin-containing compound metabolism) in Pontibacillus chungwhensis BH030062.
